One subsystem of EMBL GEMs Xenorhabdus japonica DSM 16522, a genome-scale metabolic model of Xenorhabdus japonica DSM 16522: 5 reactions and 3 genes.
The model file names no subsystems; reactions are grouped by the subsystem or pathway that their identifiers have in BiGG, VMH, KEGG or MetaCyc, so a group may be only a fragment of its pathway.

1. Fatty acid  CoA ligase  hexadecanoate, EC 6.2.1.3
   ATP + CoA + Hexadecanoate (n-C16:0) -> AMP + Palmitoyl-CoA (n-C16:0CoA) + Diphosphate  (cytosol)
   Genes: WP_092519148.1 or WP_092519530.1 or WP_092519727.1

2. Fatty acid  CoA ligase  hexadecenoate
   ATP + CoA + Hexadecenoate (n-C16:1) -> AMP + Hexadecenoyl-CoA (n-C16:1CoA) + Diphosphate  (cytosol)
   Genes: WP_092519148.1 or WP_092519727.1

3. Fatty acid  CoA ligase  octadecanoate, EC 6.2.1.3
   ATP + CoA + Octadecanoate (n-C18:0) -> AMP + Diphosphate + Stearoyl-CoA (n-C18:0CoA)  (cytosol)
   Genes: WP_092519727.1

4. Fatty acid  CoA ligase  octadecenoate
   ATP + CoA + Octadecenoate (n-C18:1) -> AMP + Octadecenoyl-CoA (n-C18:1CoA) + Diphosphate  (cytosol)
   Genes: WP_092519148.1 or WP_092519727.1

5. Fatty-acid--CoA ligase (octanoate), EC 6.2.1.3
   ATP + CoA + Octanoate (n-C8:0) -> AMP + Octanoyl-CoA (n-C8:0CoA) + Diphosphate  (cytosol)
   Genes: WP_092519727.1

Genes: WP_092519148.1, WP_092519530.1, WP_092519727.1

Subsystem: Fatty acid activation